Organism: Saccharomyces cerevisiae S288C

Components:
SRL3 (Protein SRL3, UniProt P36167)
CIP1 (Cyclin-dependent kinase inhibitor CIP1, UniProt Q02606)
ACF2 (Glucan endo-1,3-beta-D-glucosidase 2, UniProt Q12168)

Evidence: machine learning method evidence used in automatic assertion (ECO:0008004)

Complex: Predicted complex ACF2-CIP1-SRL3
Complex Portal accession: CPX-27941